# Pentose phosphate pathway - Prevotella heparinolytica
KEGG pathway bhf00030
Organism: Prevotella heparinolytica (Prokaryotes > Bacteria > Bacteroidota > Bacteroides)
Derived from the reference map by orthology, which does not show that the pathway is active here.
Class: Metabolism > Carbohydrate metabolism

The pentose phosphate pathway is a process of glucose turnover that produces NADPH as reducing equivalents and pentoses as essential parts of nucleotides. There are two different phases in the pathway. One is irreversible oxidative phase in which glucose-6P is converted to ribulose-5P by oxidative decarboxylation, and NADPH is generated. The other is reversible non-oxidative phase in which phosphorylated sugars are interconverted to generate xylulose-5P, ribulose-5P, and ribose-5P. Phosphoribosyl pyrophosphate (PRPP) formed from ribose-5P is an activated compound used in the biosynthesis of histidine and purine/pyrimidine nucleotides. This pathway map also shows the Entner-Doudoroff pathway where 6-P-gluconate is dehydrated and then cleaved into pyruvate and glyceraldehyde-3P.

Pentose phosphate pathway (Pentose phosphate cycle) (module M00004, complete in this genome):
Step 1: beta-D-Glucose 6-phosphate => D-Glucono-1,5-lactone 6-phosphate. beta-D-Glucose 6-phosphate + NADP+ <=> D-Glucono-1,5-lactone 6-phosphate + NADPH + H+ (R02736, EC 1.1.1.363, 1.1.1.49). Catalysed by glucose-6-phosphate 1-dehydrogenase: zwf (C3V43_13365). Alternatively: beta-D-Glucose 6-phosphate + NAD+ <=> D-Glucono-1,5-lactone 6-phosphate + NADH + H+ (R10907, EC 1.1.1.363). Catalysed by glucose-6-phosphate 1-dehydrogenase: zwf.
Step 2: D-Glucono-1,5-lactone 6-phosphate => 6-Phospho-D-gluconate. D-Glucono-1,5-lactone 6-phosphate + H2O <=> 6-Phospho-D-gluconate (R02035, EC 3.1.1.31). Catalysed by 6-phosphogluconolactonase: pgl (C3V43_13370); 6-phosphogluconolactonase: C3V43_01000.
Step 3: 6-Phospho-D-gluconate => D-Ribulose 5-phosphate. 6-Phospho-D-gluconate + NADP+ <=> D-Ribulose 5-phosphate + CO2 + NADPH + H+ (R01528, EC 1.1.1.44). Catalysed by 6-phosphogluconate dehydrogenase: C3V43_13360. Alternatively: 6-Phospho-D-gluconate + NAD+ <=> D-Ribulose 5-phosphate + CO2 + NADH + H+ (R10221, EC 1.1.1.343). Catalysed by 6-phosphogluconate dehydrogenase: C3V43_13360.
Step 4: D-Ribulose 5-phosphate <=> D-Xylulose 5-phosphate (R01529, EC 5.1.3.1). Catalysed by ribulose-phosphate 3-epimerase: rpe (C3V43_07050).
Step 5: From the product of step 3: D-Ribulose 5-phosphate <=> D-Ribose 5-phosphate. D-Ribose 5-phosphate <=> D-Ribulose 5-phosphate (R01056, EC 5.3.1.6). Catalysed by ribose 5-phosphate isomerase B: rpiB (C3V43_04870).
Step 6: D-Ribose 5-phosphate + D-Xylulose 5-phosphate <=> Sedoheptulose 7-phosphate + D-Glyceraldehyde 3-phosphate. Sedoheptulose 7-phosphate + D-Glyceraldehyde 3-phosphate <=> D-Ribose 5-phosphate + D-Xylulose 5-phosphate (R01641, EC 2.2.1.1). Catalysed by transketolase: C3V43_04865, C3V43_13605, C3V43_13610, C3V43_10795, C3V43_10800.
Step 7: Sedoheptulose 7-phosphate + D-Glyceraldehyde 3-phosphate <=> D-Erythrose 4-phosphate + D-Fructose 6-phosphate (R08575, EC 2.2.1.2). Catalysed by transaldolase: fsa (C3V43_01725).
Step 8: D-Erythrose 4-phosphate + D-Xylulose 5-phosphate <=> D-Fructose 6-phosphate + D-Glyceraldehyde 3-phosphate. D-Fructose 6-phosphate + D-Glyceraldehyde 3-phosphate <=> D-Erythrose 4-phosphate + D-Xylulose 5-phosphate (R01067, EC 2.2.1.1). Catalysed by transketolase: C3V43_04865, C3V43_13605, C3V43_13610, C3V43_10795, C3V43_10800.
Step 9: D-Fructose 6-phosphate <=> alpha-D-Glucose 6-phosphate. alpha-D-Glucose 6-phosphate <=> D-Fructose 6-phosphate (R13199, EC 5.3.1.9). Catalysed by glucose-6-phosphate isomerase: C3V43_00090.
Step 10: alpha-D-Glucose 6-phosphate <=> beta-D-Glucose 6-phosphate (R02739, EC 5.3.1.9). Catalysed by glucose-6-phosphate isomerase: C3V43_00090.

Formaldehyde assimilation, ribulose monophosphate pathway (module M00345, partly present):
Step 1: D-Ribulose 5-phosphate + Formaldehyde <=> D-arabino-Hex-3-ulose 6-phosphate. Reaction R05338. No gene is listed for this step.
Step 2: D-arabino-Hex-3-ulose 6-phosphate <=> D-Fructose 6-phosphate. Reaction R05339. No gene is listed for this step.
Step 3: D-Fructose 6-phosphate => D-Fructose 1,6-bisphosphate. ATP + D-Fructose 6-phosphate <=> ADP + D-Fructose 1,6-bisphosphate (R00756, EC 2.7.1.11). Catalysed by 6-phosphofructokinase 1: pfkA (C3V43_05840); ATP-dependent phosphofructokinase / diphosphate-dependent phosphofructokinase: C3V43_10045.
Step 4: D-Fructose 1,6-bisphosphate <=> D-Glyceraldehyde 3-phosphate. D-Fructose 1,6-bisphosphate <=> Glycerone phosphate + D-Glyceraldehyde 3-phosphate (R01068, EC 4.1.2.13). Catalysed by fructose-bisphosphate aldolase, class II: fba (C3V43_01455).

Further reactions:
* 2-Dehydro-3-deoxy-6-phospho-D-gluconate <=> D-Glyceraldehyde 3-phosphate + Pyruvate (R05605, EC 4.1.2.14). Catalysed by 2-dehydro-3-deoxyphosphogluconate aldolase / (4S)-4-hydroxy-2-oxoglutarate aldolase: C3V43_02620.
* D-Ribose 5-phosphate <=> 5-Phospho-alpha-D-ribose 1-diphosphate. ATP + D-Ribose 5-phosphate <=> AMP + 5-Phospho-alpha-D-ribose 1-diphosphate (R01049, EC 2.7.6.1). Catalysed by ribose-phosphate pyrophosphokinase: C3V43_02975.
* 2-Dehydro-3-deoxy-D-gluconate => 2-Dehydro-3-deoxy-6-phospho-D-gluconate. ATP + 2-Dehydro-3-deoxy-D-gluconate <=> ADP + 2-Dehydro-3-deoxy-6-phospho-D-gluconate (R01541, EC 2.7.1.45). Catalysed by 2-dehydro-3-deoxygluconokinase: C3V43_02615.
* D-Fructose 6-phosphate <=> D-Fructose 1,6-bisphosphate. Diphosphate + D-Fructose 6-phosphate <=> Orthophosphate + D-Fructose 1,6-bisphosphate (R00764, EC 2.7.1.90). Catalysed by diphosphate-dependent phosphofructokinase: C3V43_05020; ATP-dependent phosphofructokinase / diphosphate-dependent phosphofructokinase: C3V43_10045.
* alpha-D-Glucose 6-phosphate <=> beta-D-Fructose 6-phosphate (R02740, EC 5.3.1.9). Catalysed by glucose-6-phosphate isomerase: C3V43_00090.
* alpha-D-Ribose 1-phosphate <=> D-Ribose 5-phosphate (R01057, EC 5.4.2.2). Catalysed by phosphoglucomutase: C3V43_13285.
* 2-Deoxy-D-ribose 5-phosphate <=> D-Glyceraldehyde 3-phosphate. 2-Deoxy-D-ribose 5-phosphate <=> D-Glyceraldehyde 3-phosphate + Acetaldehyde (R01066, EC 4.1.2.4). Catalysed by deoxyribose-phosphate aldolase: deoC (C3V43_09645).

Modules complete in this genome:
* Pentose phosphate pathway (Pentose phosphate cycle) (M00004)
* PRPP biosynthesis, ribose-5P => PRPP (M00005)
* Pentose phosphate pathway, oxidative phase, glucose-6P => ribulose-5P (M00006)
* Pentose phosphate pathway, non-oxidative phase, fructose-6P => ribose-5P (M00007)
* Galacturonate degradation, bacteria, galacturonate => pyruvate + glyceraldehyde-3P (M00631)
